Fatty acid synthesis in Kosakonia sacchari SP1
Subsystem of AGORA2 Kosakonia sacchari SP1, a genome-scale metabolic model of Kosakonia sacchari SP1, version 2.01. It holds 120 reactions and 19 genes.
Reactions are grouped by the subsystem they have in other AGORA2 strains.

- 2-methylpropionyl-ACP,isobutyryl-ACP + H+ + Malonyl-[acyl-carrier protein] -> 4-methyl-3-oxo-pentanoyl-ACP + acyl carrier protein + CO2 in the cytoplasm. 2-methylpropionyl-ACPmalonyl-[acyl-carrier-protein] C-acyltransferase (decarboxylating) (EC 2.3.1.41), encoded by C813_RS36655 and (fabF or C813_RS37515 or fabF).
- 4-methyl-3-oxo-pentanoyl-ACP + H+ + NADPH <-> 4-methyl-3-hydroxy-pentanoyl-ACP + NADP+ in the cytoplasm. 4-methyl-3-oxo-pentanoyl-ACPNADP+ oxidoreductase (EC 1.1.1.100), encoded by fabG or C813_RS37190 or C813_RS37085 or C813_RS37205 or C813_RS31730 or C813_RS35190 or C813_RS37075 or C813_RS40070 or C813_RS37535.
- acyl carrier protein + ATP + laurate -> AMP + Dodecanoyl-ACP (n-C12:0ACP) + Diphosphate in the cytoplasm. acyl-[acyl-carrier-protein] synthetase  (n-C12:0) (EC 6.2.1.20), no gene assigned.
- Dodecanoyl-ACP (n-C12:0ACP) + H+ + Malonyl-[acyl-carrier protein] -> 3-Oxotetradecanoyl-[acyl-carrier protein] + acyl carrier protein + CO2 in the cytoplasm. 3-oxoacyl-[acyl-carrier-protein] synthase (n-C14:0) (EC 2.3.1.41), encoded by (C813_RS36655 and (fabF or C813_RS37515 or fabF)) or fabB.
- 3-Oxotetradecanoyl-[acyl-carrier protein] + H+ + NADPH <-> (R)-3-Hydroxytetradecanoyl-[acyl-carrier protein] + NADP+ in the cytoplasm. 3-oxoacyl-[acyl-carrier-protein] reductase (n-C14:0) (EC 1.1.1.100), encoded by C813_RS37190 or C813_RS37085 or fabG or C813_RS37075 or C813_RS35190 or C813_RS31730 or C813_RS37205 or C813_RS40070 or C813_RS37535.
- 3-methylbutanoyl-ACP,isovaleryl-ACP + H+ + Malonyl-[acyl-carrier protein] -> 5-methyl-3-oxo-hexanoyl-ACP + acyl carrier protein + CO2 in the cytoplasm. 3-methylbutanoyl-ACPmalonyl-[acyl-carrier-protein] C-acyltransferase (decarboxylating) (EC 2.3.1.41), encoded by (C813_RS37515 or fabF or fabF) and C813_RS36655.
- 5-methyl-3-oxo-hexanoyl-ACP + H+ + NADPH <-> 5-methyl-3-hydroxy-hexanoyl-ACP + NADP+ in the cytoplasm. 5-methyl-3-oxo-hexanoyl-ACPNADP+ oxidoreductase (EC 1.1.1.100), encoded by C813_RS37535 or C813_RS40070 or C813_RS31730 or C813_RS37205 or C813_RS37075 or C813_RS35190 or C813_RS37085 or C813_RS37190 or fabG.
- 5-methyl-3-hydroxy-hexanoyl-ACP -> 5-methyl-trans-hex-2-enoyl-ACP + H2O in the cytoplasm. 5-methyl-3-hydroxy-hexanoyl-ACP hydro-lyase (EC 4.2.1.59), no gene assigned.
- 5-methyl-trans-hex-2-enoyl-ACP + H+ + NADH -> 5-methyl-hexanoyl-ACP + NAD+ in the cytoplasm. 5-methyl-trans-hex-2-enoyl-ACPNAD+ oxidoreductase (A-specific) (EC 1.3.1.9), encoded by fabI.
- 5-methyl-hexanoyl-ACP + H+ + Malonyl-[acyl-carrier protein] -> 7-methyl-3-oxo-octanoyl-ACP + acyl carrier protein + CO2 in the cytoplasm. 5-methyl-hexanoyl-ACPmalonyl-[acyl-carrier-protein] C-acyltransferase (decarboxylating) (EC 2.3.1.41), encoded by (fabF or C813_RS37515 or fabF) and C813_RS36655.
- 7-methyl-3-oxo-octanoyl-ACP + H+ + NADPH <-> 7-methyl-3-hydroxy-octanoyl-ACP + NADP+ in the cytoplasm. 7-methyl-3-oxo-octanoyl-ACPNADP+ oxidoreductase (EC 1.1.1.100), encoded by fabG or C813_RS37190 or C813_RS37085 or C813_RS35190 or C813_RS37075 or C813_RS31730 or C813_RS37205 or C813_RS40070 or C813_RS37535.
- 7-methyl-3-hydroxy-octanoyl-ACP -> 7-methyl-trans-oct-2-enoyl-ACP + H2O in the cytoplasm. 7-methyl-3-hydroxy-octanoyl-ACP hydro-lyase (EC 4.2.1.59), no gene assigned.
- 7-methyl-trans-oct-2-enoyl-ACP + H+ + NADH -> 7-methyl-octanoyl-ACP + NAD+ in the cytoplasm. 7-methyl-trans-oct-2-enoyl-ACPNAD+ oxidoreductase (A-specific) (EC 1.3.1.9), encoded by fabI.
- 7-methyl-octanoyl-ACP + H+ + Malonyl-[acyl-carrier protein] -> 9-methyl-3-oxo-decanoyl-ACP + acyl carrier protein + CO2 in the cytoplasm. 7-methyl-octanoyl-ACPmalonyl-[acyl-carrier-protein] C-acyltransferase (decarboxylating) (EC 2.3.1.41), encoded by C813_RS36655 and (fabF or fabF or C813_RS37515).
- 9-methyl-3-oxo-decanoyl-ACP + H+ + NADPH <-> 9-methyl-3-hydroxy-decanoyl-ACP + NADP+ in the cytoplasm. 9-methyl-3-oxo-decanoyl-ACPNADP+ oxidoreductase (EC 1.1.1.100), encoded by C813_RS35190 or C813_RS37075 or C813_RS37205 or C813_RS31730 or C813_RS37190 or C813_RS37085 or fabG or C813_RS37535 or C813_RS40070.
- 9-methyl-3-hydroxy-decanoyl-ACP -> 9-methyl-trans-dec-2-enoyl-ACP + H2O in the cytoplasm. 9-methyl-3-hydroxy-decanoyl-ACP hydro-lyase (EC 4.2.1.59), no gene assigned.
- 9-methyl-trans-dec-2-enoyl-ACP + H+ + NADH -> 9-methyl-decanoyl-ACP + NAD+ in the cytoplasm. 9-methyl-trans-dec-2-enoyl-ACPNAD+ oxidoreductase (A-specific) (EC 1.3.1.9), encoded by fabI.
- 9-methyl-decanoyl-ACP + H+ + Malonyl-[acyl-carrier protein] -> 11-methyl-3-oxo-dodecanoyl-ACP + acyl carrier protein + CO2 in the cytoplasm. 9-methyl-decanoyl-ACPmalonyl-[acyl-carrier-protein] C-acyltransferase (decarboxylating) (EC 2.3.1.41), encoded by (fabF or C813_RS37515 or fabF) and C813_RS36655.
- 11-methyl-3-oxo-dodecanoyl-ACP + H+ + NADPH <-> 11-methyl-3-hydroxy-dodecanoyl-ACP + NADP+ in the cytoplasm. 11-methyl-3-oxo-dodecanoyl-ACPNADP+ oxidoreductase (EC 1.1.1.100), encoded by C813_RS37075 or C813_RS35190 or C813_RS37205 or C813_RS31730 or fabG or C813_RS37190 or C813_RS37085 or C813_RS37535 or C813_RS40070.
- 11-methyl-3-hydroxy-dodecanoyl-ACP -> 11-methyl-trans-dodec-2-enoyl-ACP + H2O in the cytoplasm. 11-methyl-3-hydroxy-dodecanoyl-ACP hydro-lyase (EC 4.2.1.59), no gene assigned.
- 11-methyl-trans-dodec-2-enoyl-ACP + H+ + NADH -> 11-methyl-dodecanoyl-ACP + NAD+ in the cytoplasm. 11-methyl-trans-dodec-2-enoyl-ACPNAD+ oxidoreductase (A-specific) (EC 1.3.1.9), encoded by fabI.
- 11-methyl-dodecanoyl-ACP + H+ + Malonyl-[acyl-carrier protein] -> 13-methyl-3-oxo-tetra-decanoyl-ACP + acyl carrier protein + CO2 in the cytoplasm. 11-methyl-dodecanoyl-ACPmalonyl-[acyl-carrier-protein] C-acyltransferase (decarboxylating) (EC 2.3.1.41), encoded by (fabF or fabF or C813_RS37515) and C813_RS36655.
- 13-methyl-3-oxo-tetra-decanoyl-ACP + H+ + NADPH <-> 13-methyl-3-hydroxy-tetra-decanoyl-ACP + NADP+ in the cytoplasm. 13-methyl-3-oxo-tetra-decanoyl-ACPNADP+ oxidoreductase (EC 1.1.1.100), encoded by C813_RS35190 or C813_RS37075 or C813_RS31730 or C813_RS37205 or C813_RS37190 or fabG or C813_RS37085 or C813_RS37535 or C813_RS40070.
- 13-methyl-3-hydroxy-tetra-decanoyl-ACP -> 13-methyl-trans-tetra-dec-2-enoyl-ACP + H2O in the cytoplasm. 13-methyl-3-hydroxy-tetra-decanoyl-ACP hydro-lyase (EC 4.2.1.59), no gene assigned.
- 13-methyl-trans-tetra-dec-2-enoyl-ACP + H+ + NADH -> 13-methyl-tetra-decanoyl-ACP + NAD+ in the cytoplasm. 13-methyl-trans-tetra-dec-2-enoyl-ACPNAD+ oxidoreductase (A-specific) (EC 1.3.1.9), encoded by fabI.
- 13-methyl-tetra-decanoyl-ACP + H+ + Malonyl-[acyl-carrier protein] -> 15-methyl-3-oxo-hexa-decanoyl-ACP + acyl carrier protein + CO2 in the cytoplasm. 13-methyl-tetra-decanoyl-ACPmalonyl-[acyl-carrier-protein] C-acyltransferase (decarboxylating) (EC 2.3.1.41), encoded by (fabF or C813_RS37515 or fabF) and C813_RS36655.
- 15-methyl-3-oxo-hexa-decanoyl-ACP + H+ + NADPH <-> 15-methyl-3-hydroxy-hexa-decanoyl-ACP + NADP+ in the cytoplasm. 15-methyl-3-oxo-hexa-decanoyl-ACPNADP+ oxidoreductase (EC 1.1.1.100), encoded by C813_RS37075 or C813_RS35190 or C813_RS37205 or C813_RS31730 or C813_RS37190 or fabG or C813_RS37085 or C813_RS37535 or C813_RS40070.
- 15-methyl-3-hydroxy-hexa-decanoyl-ACP -> 15-methyl-trans-hexa-dec-2-enoyl-ACP + H2O in the cytoplasm. 15-methyl-3-hydroxy-hexa-decanoyl-ACP hydro-lyase (EC 4.2.1.59), no gene assigned.
- 15-methyl-trans-hexa-dec-2-enoyl-ACP + H+ + NADH -> 15-methyl-hexa-decanoyl-ACP + NAD+ in the cytoplasm. 15-methyl-trans-hexa-dec-2-enoyl-ACPNAD+ oxidoreductase (A-specific) (EC 1.3.1.9), encoded by fabI.
- 2-methylbutanoyl-ACP,2-methylbutyryl-ACP + H+ + Malonyl-[acyl-carrier protein] -> 4-methyl-3-oxo-hexanoyl-ACP + acyl carrier protein + CO2 in the cytoplasm. 4-methyl-3-oxo-hexanoyl-ACPmalonyl-[acyl-carrier-protein] C-acyltransferase (decarboxylating) (EC 2.3.1.41), encoded by (fabF or C813_RS37515 or fabF) and C813_RS36655.
- 4-methyl-3-oxo-hexanoyl-ACP + H+ + NADPH <-> 4-methyl-3-hydroxy-hexanoyl-ACP + NADP+ in the cytoplasm. 4-methyl-3-oxo-hexanoyl-ACPNADP+ oxidoreductase (EC 1.1.1.100), encoded by C813_RS31730 or C813_RS37205 or C813_RS37075 or C813_RS35190 or fabG or C813_RS37190 or C813_RS37085 or C813_RS37535 or C813_RS40070.
- 4-methyl-3-hydroxy-hexanoyl-ACP -> 4-methyl-trans-hex-2-enoyl-ACP + H2O in the cytoplasm. 4-methyl-3-hydroxy-hexanoyl-ACP hydro-lyase (EC 4.2.1.59), no gene assigned.
- 4-methyl-trans-hex-2-enoyl-ACP + H+ + NADH -> 4-methyl-hexanoyl-ACP + NAD+ in the cytoplasm. 4-methyl-trans-hex-2-enoyl-ACPNAD+ oxidoreductase (A-specific) (EC 1.3.1.9), encoded by fabI.
- 4-methyl-hexanoyl-ACP + H+ + Malonyl-[acyl-carrier protein] -> 6-methyl-3-oxo-octanoyl-ACP + acyl carrier protein + CO2 in the cytoplasm. 4-methyl-hexanoyl-ACPmalonyl-[acyl-carrier-protein] C-acyltransferase (decarboxylating) (EC 2.3.1.41), encoded by C813_RS36655 and (fabF or fabF or C813_RS37515).
- 6-methyl-3-oxo-octanoyl-ACP + H+ + NADPH <-> 6-methyl-3-hydroxy-octanoyl-ACP + NADP+ in the cytoplasm. 6-methyl-3-oxo-octanoyl-ACPNADP+ oxidoreductase (EC 1.1.1.100), encoded by C813_RS40070 or C813_RS37535 or fabG or C813_RS37190 or C813_RS37085 or C813_RS35190 or C813_RS37075 or C813_RS37205 or C813_RS31730.
- 6-methyl-3-hydroxy-octanoyl-ACP -> 6-methyl-trans-oct-2-enoyl-ACP + H2O in the cytoplasm. 6-methyl-3-hydroxy-octanoyl-ACP hydro-lyase (EC 4.2.1.59), no gene assigned.
- 6-methyl-trans-oct-2-enoyl-ACP + H+ + NADH -> 6-methyl-octanoyl-ACP + NAD+ in the cytoplasm. 6-methyl-trans-oct-2-enoyl-ACPNAD+ oxidoreductase (A-specific) (EC 1.3.1.9), encoded by fabI.
- 6-methyl-octanoyl-ACP + H+ + Malonyl-[acyl-carrier protein] -> 8-methyl-3-oxo-decanoyl-ACP + acyl carrier protein + CO2 in the cytoplasm. 6-methyl-octanoyl-ACPmalonyl-[acyl-carrier-protein] C-acyltransferase (decarboxylating) (EC 2.3.1.41), encoded by C813_RS36655 and (C813_RS37515 or fabF or fabF).
- 8-methyl-3-oxo-decanoyl-ACP + H+ + NADPH <-> 8-methyl-3-hydroxy-decanoyl-ACP + NADP+ in the cytoplasm. 8-methyl-3-oxo-decanoyl-ACPNADP+ oxidoreductase (EC 1.1.1.100), encoded by C813_RS35190 or C813_RS37075 or C813_RS37205 or C813_RS31730 or C813_RS37085 or C813_RS37190 or fabG or C813_RS37535 or C813_RS40070.
- 8-methyl-3-hydroxy-decanoyl-ACP -> 8-methyl-trans-dec-2-enoyl-ACP + H2O in the cytoplasm. 8-methyl-3-hydroxy-decanoyl-ACP hydro-lyase (EC 4.2.1.59), no gene assigned.
- 8-methyl-trans-dec-2-enoyl-ACP + H+ + NADH -> 8-methyl-decanoyl-ACP + NAD+ in the cytoplasm. 8-methyl-trans-dec-2-enoyl-ACPNAD+ oxidoreductase (A-specific) (EC 1.3.1.9), encoded by fabI.
- 8-methyl-decanoyl-ACP + H+ + Malonyl-[acyl-carrier protein] -> 10-methyl-3-oxo-dodecanoyl-ACP + acyl carrier protein + CO2 in the cytoplasm. 8-methyl-decanoyl-ACPmalonyl-[acyl-carrier-protein] C-acyltransferase (decarboxylating) (EC 2.3.1.41), encoded by C813_RS36655 and (fabF or C813_RS37515 or fabF).
- 10-methyl-3-oxo-dodecanoyl-ACP + H+ + NADPH <-> 10-methyl-3-hydroxy-dodecanoyl-ACP + NADP+ in the cytoplasm. 10-methyl-3-oxo-dodecanoyl-ACPNADP+ oxidoreductase (EC 1.1.1.100), encoded by C813_RS31730 or C813_RS37205 or C813_RS37075 or C813_RS35190 or C813_RS37190 or fabG or C813_RS37085 or C813_RS37535 or C813_RS40070.
- 10-methyl-3-hydroxy-dodecanoyl-ACP -> 10-methyl-trans-dodec-2-enoyl-ACP + H2O in the cytoplasm. 10-methyl-3-hydroxy-dodecanoyl-ACP hydro-lyase (EC 4.2.1.59), no gene assigned.
- 10-methyl-trans-dodec-2-enoyl-ACP + H+ + NADH -> 10-methyl-dodecanoyl-ACP + NAD+ in the cytoplasm. 10-methyl-trans-dodec-2-enoyl-ACPNAD+ oxidoreductase (A-specific) (EC 1.3.1.9), encoded by fabI.
- 10-methyl-dodecanoyl-ACP + H+ + Malonyl-[acyl-carrier protein] -> 12-methyl-3-oxo-tetra-decanoyl-ACP + acyl carrier protein + CO2 in the cytoplasm. 10-methyl-dodecanoyl-ACPmalonyl-[acyl-carrier-protein] C-acyltransferase (decarboxylating) (EC 2.3.1.41), encoded by (fabF or C813_RS37515 or fabF) and C813_RS36655.
- 12-methyl-3-oxo-tetra-decanoyl-ACP + H+ + NADPH <-> 12-methyl-3-hydroxy-tetra-decanoyl-ACP + NADP+ in the cytoplasm. 12-methyl-3-oxo-tetra-decanoyl-ACPNADP+ oxidoreductase (EC 1.1.1.100), encoded by C813_RS37535 or C813_RS40070 or C813_RS37075 or C813_RS35190 or C813_RS37205 or C813_RS31730 or C813_RS37190 or C813_RS37085 or fabG.
- 12-methyl-3-hydroxy-tetra-decanoyl-ACP -> 12-methyl-trans-tetra-dec-2-enoyl-ACP + H2O in the cytoplasm. 12-methyl-3-hydroxy-tetra-decanoyl-ACP hydro-lyase (EC 4.2.1.59), no gene assigned.
- 12-methyl-trans-tetra-dec-2-enoyl-ACP + H+ + NADH -> 12-methyl-tetra-decanoyl-ACP + NAD+ in the cytoplasm. 12-methyl-trans-tetra-dec-2-enoyl-ACPNAD+ oxidoreductase (A-specific) (EC 1.3.1.9), encoded by fabI.
- 12-methyl-tetra-decanoyl-ACP + H+ + Malonyl-[acyl-carrier protein] -> 14-methyl-3-oxo-hexa-decanoyl-ACP + acyl carrier protein + CO2 in the cytoplasm. 12-methyl-tetra-decanoyl-ACPmalonyl-[acyl-carrier-protein] C-acyltransferase (decarboxylating) (EC 2.3.1.41), encoded by (fabF or fabF or C813_RS37515) and C813_RS36655.
- 14-methyl-3-oxo-hexa-decanoyl-ACP + H+ + NADPH <-> 14-methyl-3-hydroxy-hexa-decanoyl-ACP + NADP+ in the cytoplasm. 14-methyl-3-oxo-hexa-decanoyl-ACPNADP+ oxidoreductase (EC 1.1.1.100), encoded by C813_RS37075 or C813_RS35190 or C813_RS37205 or C813_RS31730 or fabG or C813_RS37190 or C813_RS37085 or C813_RS37535 or C813_RS40070.
- 14-methyl-3-hydroxy-hexa-decanoyl-ACP -> 14-methyl-trans-hexa-dec-2-enoyl-ACP + H2O in the cytoplasm. 14-methyl-3-hydroxy-hexa-decanoyl-ACP hydro-lyase (EC 4.2.1.59), no gene assigned.
- 14-methyl-trans-hexa-dec-2-enoyl-ACP + H+ + NADH -> 14-methyl-hexa-decanoyl-ACP + NAD+ in the cytoplasm. 14-methyl-trans-hexa-dec-2-enoyl-ACPNAD+ oxidoreductase (A-specific) (EC 1.3.1.9), encoded by fabI.
- H+ + NADH + trans-Dec-2-enoyl-[acyl-carrier protein] -> Decanoyl-ACP (n-C10:0ACP) + NAD+ in the cytoplasm. enoyl-[acyl-carrier-protein] reductase (NADH) (n-C10:0) (EC 1.3.1.9), encoded by fabI.
- Decanoyl-ACP (n-C10:0ACP) + H+ + Malonyl-[acyl-carrier protein] -> 3-Oxododecanoyl-[acyl-carrier protein] + acyl carrier protein + CO2 in the cytoplasm. 3-oxoacyl-[acyl-carrier-protein] synthase (n-C12:0) (EC 2.3.1.41), encoded by (C813_RS36655 and (fabF or C813_RS37515 or fabF)) or fabB.
- 3-Oxododecanoyl-[acyl-carrier protein] + H+ + NADPH <-> (R)-3-Hydroxydodecanoyl-[acyl-carrier protein] + NADP+ in the cytoplasm. 3-oxoacyl-[acyl-carrier-protein] reductase (n-C12:0) (EC 1.1.1.100), encoded by C813_RS37075 or C813_RS35190 or C813_RS37205 or C813_RS31730 or C813_RS37085 or C813_RS37190 or fabG or C813_RS37535 or C813_RS40070.
- 10-methyl-trans-undec-2-enoyl-ACP + H+ + NADH -> 10-methyl-undecanoyl-ACP + NAD+ in the cytoplasm. 10-methyl-trans-undec-2-enoyl-ACPNAD+ oxidoreductase (A-specific) (EC 1.3.1.9), encoded by fabI.
- 10-methyl-undecanoyl-ACP + H+ + Malonyl-[acyl-carrier protein] -> 12-methyl-3-oxo-tridecanoyl-ACP + acyl carrier protein + CO2 in the cytoplasm. 10-methyl-undecanoyl-ACPmalonyl-[acyl-carrier-protein] C-acyltransferase (decarboxylating) (EC 2.3.1.41), encoded by C813_RS36655 and (C813_RS37515 or fabF or fabF).
- 12-methyl-3-oxo-tridecanoyl-ACP + H+ + NADPH <-> 12-methyl-3-hydroxy-tridecanoyl-ACP + NADP+ in the cytoplasm. 12-methyl-3-oxo-tridecanoyl-ACPNADP+ oxidoreductase (EC 1.1.1.100), encoded by C813_RS37205 or C813_RS31730 or C813_RS35190 or C813_RS37075 or C813_RS37085 or C813_RS37190 or fabG or C813_RS37535 or C813_RS40070.
- H+ + NADH + trans-Dodec-2-enoyl-[acyl-carrier protein] -> Dodecanoyl-ACP (n-C12:0ACP) + NAD+ in the cytoplasm. enoyl-[acyl-carrier-protein] reductase (NADH) (n-C12:0) (EC 1.3.1.9), encoded by fabI.
- 12-methyl-trans-tridec-2-enoyl-ACP + H+ + NADH -> 12-methyl-tridecanoyl-ACP + NAD+ in the cytoplasm. 12-methyl-trans-tridec-2-enoyl-ACPNAD+ oxidoreductase (A-specific) (EC 1.3.1.9), encoded by fabI.
- 12-methyl-tridecanoyl-ACP + H+ + Malonyl-[acyl-carrier protein] -> 14-methyl-3-oxo-pentadecanoyl-ACP + acyl carrier protein + CO2 in the cytoplasm. 12-methyl-tridecanoyl-ACPmalonyl-[acyl-carrier-protein] C-acyltransferase (decarboxylating) (EC 2.3.1.41), encoded by C813_RS36655 and (fabF or C813_RS37515 or fabF).
- 14-methyl-3-oxo-pentadecanoyl-ACP + H+ + NADPH <-> 14-methyl-3-hydroxy-pentadecanoyl-ACP + NADP+ in the cytoplasm. 14-methyl-3-oxo-pentadecanoyl-ACPNADP+ oxidoreductase (EC 1.1.1.100), encoded by C813_RS37535 or C813_RS40070 or C813_RS31730 or C813_RS37205 or C813_RS35190 or C813_RS37075 or C813_RS37190 or C813_RS37085 or fabG.
- H+ + NADH + trans-Tetradec-2-enoyl-[acyl-carrier protein] -> Myristoyl-ACP (n-C14:0ACP) + NAD+ in the cytoplasm. enoyl-[acyl-carrier-protein] reductase (NADH) (n-C14:0) (EC 1.3.1.9), encoded by fabI.
- H+ + Malonyl-[acyl-carrier protein] + Myristoyl-ACP (n-C14:0ACP) -> 3-Oxohexadecanoyl-[acyl-carrier protein] + acyl carrier protein + CO2 in the cytoplasm. 3-oxoacyl-[acyl-carrier-protein] synthase (n-C16:0) (EC 2.3.1.41), encoded by (C813_RS36655 and (fabF or C813_RS37515 or fabF)) or fabB.
- 3-Oxohexadecanoyl-[acyl-carrier protein] + H+ + NADPH <-> R-3-hydroxypalmitoyl-[acyl-carrier protein] + NADP+ in the cytoplasm. 3-oxoacyl-[acyl-carrier-protein] reductase (n-C16:0) (EC 1.1.1.100), encoded by C813_RS37075 or C813_RS35190 or C813_RS31730 or C813_RS37205 or C813_RS37190 or C813_RS37085 or fabG or C813_RS37535 or C813_RS40070.
- 14-methyl-trans-pentadec-2-enoyl-ACP + H+ + NADH -> 14-methyl-pentadecanoyl-ACP + NAD+ in the cytoplasm. 14-methyl-trans-pentadec-2-enoyl-ACPNAD+ oxidoreductase (A-specific) (EC 1.3.1.9), encoded by fabI.
- H+ + NADH + trans-Hexadec-2-enoyl-[acyl-carrier protein] -> NAD+ + Palmitoyl-ACP (n-C16:0ACP) in the cytoplasm. enoyl-[acyl-carrier-protein] reductase (NADH) (n-C16:0) (EC 1.3.1.9), encoded by fabI.
- H+ + Malonyl-[acyl-carrier protein] + Palmitoyl-ACP (n-C16:0ACP) -> 3-Oxooctadecanoyl-[acyl-carrier protein] + acyl carrier protein + CO2 in the cytoplasm. 3-oxoacyl-[acyl-carrier-protein] synthase (n-C18:0) (EC 2.3.1.41), encoded by (C813_RS37515 or fabF or fabF) and C813_RS36655.
- 3-Oxooctadecanoyl-[acyl-carrier protein] + H+ + NADPH <-> (R)-3-Hydroxyoctadecanoyl-[acyl-carrier protein] + NADP+ in the cytoplasm. 3-oxoacyl-[acyl-carrier-protein] reductase (n-C18:0) (EC 1.1.1.100), encoded by C813_RS37535 or C813_RS40070 or C813_RS31730 or C813_RS37205 or C813_RS35190 or C813_RS37075 or C813_RS37190 or fabG or C813_RS37085.
- H+ + NADH + trans-octadec-2-enoyl-[acyl-carrier protein] -> NAD+ + Octadecanoyl-ACP (n-C18:0ACP) in the cytoplasm. enoyl-[acyl-carrier-protein] reductase (NADH) (n-C18:0) (EC 1.3.1.9), encoded by fabI.
- But-2-enoyl-[acyl-carrier protein] + H+ + NADH -> Butyryl-ACP (n-C4:0ACP) + NAD+ in the cytoplasm. enoyl-[acyl-carrier-protein] reductase (NADH) (n-C4:0) (EC 1.3.1.9), encoded by fabI.
- Butyryl-ACP (n-C4:0ACP) + H+ + Malonyl-[acyl-carrier protein] -> 3-Oxohexanoyl-[acyl-carrier protein] + acyl carrier protein + CO2 in the cytoplasm. 3-oxoacyl-[acyl-carrier-protein] synthase (n-C6:0) (EC 2.3.1.41), encoded by ((fabF or C813_RS37515 or fabF) and C813_RS36655) or fabB.
- 3-Oxohexanoyl-[acyl-carrier protein] + H+ + NADPH <-> (R)-3-Hydroxyhexanoyl-[acyl-carrier protein] + NADP+ in the cytoplasm. 3-oxoacyl-[acyl-carrier-protein] reductase (n-C6:0) (EC 1.1.1.100), encoded by C813_RS40070 or C813_RS37535 or C813_RS37190 or fabG or C813_RS37085 or C813_RS37075 or C813_RS35190 or C813_RS31730 or C813_RS37205.
- 4-methyl-trans-pent-2-enoyl-ACP + H+ + NADH -> 4-methyl-pentanoyl-ACP + NAD+ in the cytoplasm. 4-methyl-trans-pent-2-enoyl-ACPNAD+ oxidoreductase (A-specific) (EC 1.3.1.9), encoded by fabI.
- 4-methyl-pentanoyl-ACP + H+ + Malonyl-[acyl-carrier protein] -> 6-methyl-3-oxo-heptanoyl-ACP + acyl carrier protein + CO2 in the cytoplasm. 4-methyl-pentanoyl-ACPmalonyl-[acyl-carrier-protein] C-acyltransferase (decarboxylating) (EC 2.3.1.41), encoded by (C813_RS37515 or fabF or fabF) and C813_RS36655.
- 6-methyl-3-oxo-heptanoyl-ACP + H+ + NADPH <-> 6-methyl-3-hydroxy-heptanoyl-ACP + NADP+ in the cytoplasm. 6-methyl-3-oxo-heptanoyl-ACPNADP+ oxidoreductase (EC 1.1.1.100), encoded by C813_RS37190 or C813_RS37085 or fabG or C813_RS37205 or C813_RS31730 or C813_RS37075 or C813_RS35190 or C813_RS40070 or C813_RS37535.
- H+ + NADH + trans-Hex-2-enoyl-[acyl-carrier protein] -> Hexanoyl-ACP (n-C6:0ACP) + NAD+ in the cytoplasm. enoyl-[acyl-carrier-protein] reductase (NADH) (n-C6:0) (EC 1.3.1.9), encoded by fabI.
- H+ + Hexanoyl-ACP (n-C6:0ACP) + Malonyl-[acyl-carrier protein] -> 3-Oxooctanoyl-[acyl-carrier protein] + acyl carrier protein + CO2 in the cytoplasm. 3-oxoacyl-[acyl-carrier-protein] synthase (n-C8:0) (EC 2.3.1.41), encoded by ((fabF or fabF or C813_RS37515) and C813_RS36655) or fabB.
- 3-Oxooctanoyl-[acyl-carrier protein] + H+ + NADPH <-> (R)-3-Hydroxyoctanoyl-[acyl-carrier protein] + NADP+ in the cytoplasm. 3-oxoacyl-[acyl-carrier-protein] reductase (n-C8:0) (EC 1.1.1.100), encoded by C813_RS40070 or C813_RS37535 or C813_RS37190 or fabG or C813_RS37085 or C813_RS37205 or C813_RS31730 or C813_RS37075 or C813_RS35190.
- 6-methyl-trans-hept-2-enoyl-ACP + H+ + NADH -> 6-methyl-heptanoyl-ACP + NAD+ in the cytoplasm. 6-methyl-trans-hept-2-enoyl-ACPNAD+ oxidoreductase (A-specific) (EC 1.3.1.9), encoded by fabI.
- 6-methyl-heptanoyl-ACP + H+ + Malonyl-[acyl-carrier protein] -> 8-methyl-3-oxo-nonanoyl-ACP + acyl carrier protein + CO2 in the cytoplasm. 6-methyl-heptanoyl-ACPmalonyl-[acyl-carrier-protein] C-acyltransferase (decarboxylating) (EC 2.3.1.41), encoded by (C813_RS37515 or fabF or fabF) and C813_RS36655.
- 8-methyl-3-oxo-nonanoyl-ACP + H+ + NADPH <-> 8-methyl-3-hydroxy-nonanoyl-ACP + NADP+ in the cytoplasm. 8-methyl-3-oxo-nonanoyl-ACPNADP+ oxidoreductase (EC 1.1.1.100), encoded by C813_RS37535 or C813_RS40070 or C813_RS35190 or C813_RS37075 or C813_RS31730 or C813_RS37205 or fabG or C813_RS37190 or C813_RS37085.
- H+ + NADH + trans-Oct-2-enoyl-[acyl-carrier protein] -> NAD+ + Octanoyl-ACP (n-C8:0ACP) in the cytoplasm. enoyl-[acyl-carrier-protein] reductase (NADH) (n-C8:0) (EC 1.3.1.9), encoded by fabI.
- H+ + Malonyl-[acyl-carrier protein] + Octanoyl-ACP (n-C8:0ACP) -> 3-Oxodecanoyl-[acyl-carrier protein] + acyl carrier protein + CO2 in the cytoplasm. 3-oxoacyl-[acyl-carrier-protein] synthase (n-C10:0) (EC 2.3.1.41), encoded by ((C813_RS37515 or fabF or fabF) and C813_RS36655) or fabB.
- 3-Oxodecanoyl-[acyl-carrier protein] + H+ + NADPH <-> (R)-3-Hydroxydecanoyl-[acyl-carrier protein] + NADP+ in the cytoplasm. 3-oxoacyl-[acyl-carrier-protein] reductase (n-C10:0) (EC 1.1.1.100), encoded by C813_RS31730 or C813_RS37205 or C813_RS35190 or C813_RS37075 or C813_RS37190 or fabG or C813_RS37085 or C813_RS37535 or C813_RS40070.
- 8-methyl-trans-non-2-enoyl-ACP + H+ + NADH -> 8-methyl-nonanoyl-ACP + NAD+ in the cytoplasm. 8-methyl-trans-non-2-enoyl-ACPNAD+ oxidoreductase (A-specific) (EC 1.3.1.9), encoded by fabI.
- 8-methyl-nonanoyl-ACP + H+ + Malonyl-[acyl-carrier protein] -> 10-methyl-3-oxo-undecanoyl-ACP + acyl carrier protein + CO2 in the cytoplasm. 8-methyl-nonanoyl-ACPmalonyl-[acyl-carrier-protein] C-acyltransferase (decarboxylating) (EC 2.3.1.41), encoded by C813_RS36655 and (fabF or C813_RS37515 or fabF).
- 10-methyl-3-oxo-undecanoyl-ACP + H+ + NADPH <-> 10-methyl-3-hydroxy-undecanoyl-ACP + NADP+ in the cytoplasm. 10-methyl-3-oxo-undecanoyl-ACPNADP+ oxidoreductase (EC 1.1.1.100), encoded by C813_RS31730 or C813_RS37205 or C813_RS37075 or C813_RS35190 or fabG or C813_RS37190 or C813_RS37085 or C813_RS37535 or C813_RS40070.
- 2-Methylprop-2-enoyl-CoA + H2O -> (S)-3-Hydroxyisobutyryl-CoA in the cytoplasm. 3-hydroxyacyl-CoA dehydratase (3-hydroxyisobutyryl-CoA) (EC 4.2.1.17), encoded by fadB or fadJ.
- (R)-3-hydroxybutanoyl-CoA(4-) <-> crotonoyl-CoA(4-) + H2O in the cytoplasm. 3-hydroxyacyl-CoA ((R)-3-hydroxybutanoyl-CoA) (EC 4.2.1.55), encoded by C813_RS35480.
- (S)-3-hydroxybutanoyl-CoA(4-) <-> crotonoyl-CoA(4-) + H2O in the cytoplasm. 3-hydroxyacyl-CoA dehydratase (3-hydroxybutanoyl-CoA) (EC 4.2.1.17), encoded by fadJ or fadB.
- 2-methylcrotonoyl-CoA(4-) + H2O <-> (2S,3S)-3-hydroxy-2-methylbutanoyl-CoA(4-) in the cytoplasm. 2-Methylprop-2-enoyl-CoA (2-Methylbut-2-enoyl-CoA) (EC 4.2.1.17), encoded by fadJ or fadB.
- (2S,3S)-3-hydroxy-2-methylbutanoyl-CoA(4-) + NAD+ <-> 2-methylacetoacetyl-CoA(4-) + H+ + NADH in the cytoplasm. 3-hydroxyacyl-CoA dehydrogenase (2-Methylacetoacetyl-CoA) (EC 1.1.1.35), encoded by unknown gene and (fadB or fadJ).
- ATP + CoA + tetradecanoate (n-C14:0) -> AMP + Diphosphate + Tetradecanoyl-CoA (n-C14:0CoA) in the cytoplasm. Fatty-Acid- Coenzyme A Ligase (Tetradecanoate) (EC 6.2.1.3), encoded by C813_RS26495 or fadD.
- ATP + CoA + Hexadecanoate (n-C16:0) -> AMP + Palmitoyl-CoA (n-C16:0CoA) + Diphosphate in the cytoplasm. C160 Fatty Acid Activation (EC 6.2.1.3), encoded by C813_RS26495 or fadD.
- ATP + CoA + Hexadecenoate (n-C16:1) <-> AMP + Hexadecenoyl-CoA (n-C16:1CoA) + Diphosphate in the cytoplasm. Fatty-Acid- Coenzyme A Ligase (Hexadecenoate), encoded by C813_RS26495 or fadD.
- ATP + CoA + octadecanoate (n-C18:0) -> AMP + Diphosphate + Stearoyl-CoA (n-C18:0CoA) in the cytoplasm. C180 Fatty Acid Activation (EC 6.2.1.3), encoded by C813_RS26495 or fadD.
- ATP + CoA + octadecenoate (n-C18:1) -> AMP + Octadecenoyl-CoA (n-C18:1CoA) + Diphosphate in the cytoplasm. C181 Fatty Acid Activation (EC 6.2.1.3), encoded by C813_RS26495 or fadD.
- ATP + CoA + Fatty acid (Anteiso-C15:0) <-> fa4coa,Anteiso-C15:0 CoA Anteisopentadecanoyl-CoA + AMP + Diphosphate in the cytoplasm. fatty-acid--CoA ligase (ANTEISO15) (EC 6.2.1.3), encoded by C813_RS26495 or fadD.
- ATP + CoA + Fatty acid (Anteiso-C17:0) <-> fa12coa,Anteiso-C17:0 CoA Anteisoheptadecanoyl-CoA + AMP + Diphosphate in the cytoplasm. fatty-acid--CoA ligase (ANTEISO17) (EC 6.2.1.3), encoded by fadD or C813_RS26495.
- ATP + CoA + Fatty acid (Iso-C14:0) <-> AMP + fa1coa,Iso-C14:0 CoA Isotetradecanoyl-CoA + Diphosphate in the cytoplasm. fatty-acid--CoA ligase (ISO14) (EC 6.2.1.3), encoded by C813_RS26495 or fadD.
- ATP + CoA + Fatty acid (Iso-C15:0) <-> AMP + fa3coa,Iso-C15:0 CoA Isopentadecanoyl-CoA + Diphosphate in the cytoplasm. fatty-acid--CoA ligase (ISO15) (EC 6.2.1.3), encoded by fadD or C813_RS26495.
- ATP + CoA + Fatty acid (iso-C16:0) <-> AMP + fa6coa,Iso-C16:0 CoA Isohexadecanoyl-CoA + Diphosphate in the cytoplasm. fatty-acid--CoA ligase (ISO16) (EC 6.2.1.3), encoded by C813_RS26495 or fadD.
- ATP + CoA + Fatty acid (Iso-C17:0) <-> AMP + fa11coa, Iso-C17:0 CoA Isoheptadecanoyl-CoA + Diphosphate in the cytoplasm. fatty-acid--CoA ligase (ISO17) (EC 6.2.1.3), encoded by fadD or C813_RS26495.
- Acetoacetyl-CoA + H+ + NADH <-> (S)-3-hydroxybutanoyl-CoA(4-) + NAD+ in the cytoplasm. 3-hydroxyacyl-CoA dehydrogenase (acetoacetyl-CoA) (EC 1.1.1.35), encoded by (fadJ or fadB) and unknown gene.
- 3-Oxohexanoyl-CoA + H+ + NADH <-> (S)-3-Hydroxyhexanoyl-CoA + NAD+ in the cytoplasm. 3-hydroxyacyl-CoA dehydrogenase (3-oxohexanoyl-CoA) (EC 1.1.1.35), encoded by unknown gene and (fadB or fadJ).
- 3-Oxooctanoyl-CoA + H+ + NADH <-> (S)-3-Hydroxyoctanoyl-CoA + NAD+ in the cytoplasm. 3-hydroxyacyl-CoA dehydrogenase (3-oxooctanoyl-CoA) (EC 1.1.1.35), encoded by unknown gene and (fadB or fadJ).
- (S)-3-Hydroxyoctanoyl-CoA <-> H2O + trans-Oct-2-enoyl-CoA in the cytoplasm. 3-hydroxyacyl-CoA dehydratase (3-hydroxyoctanoyl-CoA) (EC 4.2.1.17), encoded by fadJ or fadB.
- 3-Oxodecanoyl-CoA + H+ + NADH <-> (S)-3-Hydroxydecanoyl-CoA + NAD+ in the cytoplasm. 3-hydroxyacyl-CoA dehydrogenase (3-oxodecanoyl-CoA) (EC 1.1.1.35), encoded by (fadJ or fadB) and unknown gene.
- (S)-3-Hydroxydecanoyl-CoA <-> trans-Dec-2-enoyl-CoA + H2O in the cytoplasm. 3-hydroxyacyl-CoA dehydratase (3-hydroxydecanoyl-CoA) (EC 4.2.1.17), encoded by fadJ or fadB.
- 3-Oxododecanoyl-CoA + H+ + NADH <-> (S)-3-Hydroxydodecanoyl-CoA + NAD+ in the cytoplasm. 3-hydroxyacyl-CoA dehydrogenase (3-oxododecanoyl-CoA) (EC 1.1.1.35), encoded by (fadJ or fadB) and unknown gene.
- (S)-3-Hydroxydodecanoyl-CoA <-> trans-Dodec-2-enoyl-CoA + H2O in the cytoplasm. 3-hydroxyacyl-CoA dehydratase (3-hydroxydodecanoyl-CoA) (EC 4.2.1.17), encoded by fadJ or fadB.
- 3-Oxotetradecanoyl-CoA + H+ + NADH <-> (S)-3-Hydroxytetradecanoyl-CoA + NAD+ in the cytoplasm. 3-hydroxyacyl-CoA dehydrogenase (3-oxotetradecanoyl-CoA) (EC 1.1.1.35), encoded by unknown gene and (fadB or fadJ).
- (S)-3-Hydroxytetradecanoyl-CoA <-> H2O + trans-Tetradec-2-enoyl-CoA in the cytoplasm. 3-hydroxyacyl-CoA dehydratase (3-hydroxytetradecanoyl-CoA) (EC 4.2.1.17), encoded by fadB or fadJ.
- 3-oxopalmitoyl-CoA(4-) + H+ + NADH <-> (S)-3-Hydroxyhexadecanoyl-CoA + NAD+ in the cytoplasm. 3-hydroxyacyl-CoA dehydrogenase (3-oxohexadecanoyl-CoA) (EC 1.1.1.35), encoded by (fadB or fadJ) and unknown gene.
- (S)-3-Hydroxyhexadecanoyl-CoA <-> H2O + trans-Hexadec-2-enoyl-CoA in the cytoplasm. 3-hydroxyacyl-CoA dehydratase (3-hydroxyhexadecanoyl-CoA) (EC 4.2.1.17), encoded by fadB or fadJ.
- (3S)-3-Hydroxyadipyl-CoA + NAD+ -> H+ + NADH + 3-Oxoadipyl-CoA in the cytoplasm. 3-hydroxyadipyl-CoA dehydrogenase (NADH) (EC 1.1.1.35), encoded by (fadJ or fadB) and unknown gene.
- Acetyl-ACP + H+ + Malonyl-[acyl-carrier protein] -> acyl carrier protein + Acetoacetyl-ACP + CO2 in the cytoplasm. beta-ketoacyl-ACP synthase (EC 2.3.1.41), encoded by ((fabF or C813_RS37515 or fabF) and C813_RS36655) or fabB.
- Acetoacetyl-ACP + H+ + NADPH <-> (3R)-3-Hydroxyacyl-[acyl-carrier protein] + NADP+ in the cytoplasm. 3-oxoacyl-[acyl-carrier-protein] reductase (n-C4:0) (EC 1.1.1.100), encoded by C813_RS40070 or C813_RS37535 or C813_RS37190 or C813_RS37085 or fabG or C813_RS35190 or C813_RS37075 or C813_RS37205 or C813_RS31730.

Genes: C813_RS31730, C813_RS37205, C813_RS35190, C813_RS37075, C813_RS37190, fabG, C813_RS37085, C813_RS37535, C813_RS40070, C813_RS37515, fabF, C813_RS36655, fabB, fabI, fadJ, fadB, C813_RS35480, C813_RS26495, fadD